MapMan bin: RNA biosynthesis > transcriptional regulation > transcription factor (C2H2-ZF)
Species: Beta vulgaris
Database: MapMan bin assignment (PLAZA 5.0)
Identifier: 15.5.15
Parent bin: RNA biosynthesis > transcriptional regulation

Genes assigned to this bin (68):
EL10Ac6g15117, EL10Ac1g00068, EL10Ac6g15723, EL10Ac6g15679, EL10Ac3g05906, EL10Ac9g21244, EL10Ac7g16140, EL10Ac1g01192, EL10Ac5g13021, EL10Ac4g09966, EL10Ac9g22632, EL10Ac3g06872, EL10Ac2g03109, EL10Ac6g15399, EL10Ac6g14353, EL10Ac9g22634, EL10Ac7g16136, EL10Ac8g19493, EL10Ac1g02293, EL10Ac2g04703, EL10As5g23580, EL10Ac9g22253, EL10Ac9g22362, EL10Ac2g03442, EL10As6g23696,
EL10Ac3g07011, EL10Ac7g16348, EL10Ac7g15966, EL10Ac7g16681, EL10Ac3g05847, EL10Ac2g04317, EL10Ac3g05904, EL10Ac2g03854, EL10Ac6g15721, EL10Ac7g15811, EL10Ac6g13753, EL10Ac6g15345, EL10Ac1g01771, EL10Ac5g12131, EL10Ac1g00831, EL10Ac7g16535, EL10Ac6g14971, EL10Ac9g22625, EL10Ac6g14469, EL10Ac1g00833, EL10Ac2g02711, EL10Ac9g22636, EL10Ac5g11103, EL10Ac4g10296, EL10Ac5g10493,
EL10Ac7g18071, EL10Ac4g09540, EL10Ac6g14917, EL10Ac3g05840, EL10Ac4g08054, EL10Ac1g00019, EL10Ac9g22224, EL10Ac9g22629, EL10Ac2g04137, EL10As1g23120, EL10Ac8g19384, EL10Ac8g20443, EL10Ac7g17799, EL10Ac3g05599, EL10Ac2g03441, EL10Ac4g10054, EL10Ac9g20826, EL10Ac4g07993
